Biotin metabolism - Stakelama tenebrarum
KEGG pathway spzr00780
Organism: Stakelama tenebrarum (Prokaryotes > Bacteria > Alphaproteobacteria > Stakelama)
Projected from a reference pathway through KEGG orthologs, so not all of it need apply to this organism.
Class: Metabolism > Metabolism of cofactors and vitamins

Biotin biosynthesis, pimeloyl-ACP/CoA => biotin (module M00123, complete in this genome)
(1) Pimeloyl-[acyl-carrier protein] => 8-Amino-7-oxononanoate. Pimeloyl-[acyl-carrier protein] + L-Alanine <=> 8-Amino-7-oxononanoate + Acyl-carrier protein + CO2 (R10124, EC 2.3.1.47). Catalysed by 8-amino-7-oxononanoate synthase: G5C33_13530.
(2) New starting compound: Pimeloyl-CoA => 8-Amino-7-oxononanoate. Pimeloyl-CoA + L-Alanine <=> 8-Amino-7-oxononanoate + CoA + CO2 (R03210, EC 2.3.1.47). Catalysed by 8-amino-7-oxononanoate synthase: G5C33_13530.
(3) 8-Amino-7-oxononanoate => 7,8-Diaminononanoate. S-Adenosyl-L-methionine + 8-Amino-7-oxononanoate <=> S-Adenosyl-4-methylthio-2-oxobutanoate + 7,8-Diaminononanoate (R03231, EC 2.6.1.62). Catalysed by adenosylmethionine---8-amino-7-oxononanoate aminotransferase: G5C33_13520.
(4) 7,8-Diaminononanoate => Dethiobiotin. ATP + 7,8-Diaminononanoate + CO2 <=> ADP + Orthophosphate + Dethiobiotin (R03182, EC 6.3.3.3). Catalysed by dethiobiotin synthetase: bioD (G5C33_13525).
(5) Dethiobiotin => Biotin. Dethiobiotin + Sulfur donor + 2 S-Adenosyl-L-methionine + 2 e- + 2 H+ <=> Biotin + 2 L-Methionine + 2 5'-Deoxyadenosine (R01078, EC 2.8.1.6). Catalysed by biotin synthase: bioB (G5C33_10690).

Pimeloyl-ACP biosynthesis, BioC-BioH pathway, malonyl-ACP => pimeloyl-ACP (module M00572, partly present)
(1) Malonyl-[acyl-carrier protein] => Malonyl-[acp] methyl ester. Reaction R09543. No gene is listed for this step.
(2) Malonyl-[acp] methyl ester => 3-Ketoglutaryl-[acp] methyl ester. Malonyl-[acp] methyl ester + Malonyl-[acyl-carrier protein] <=> 3-Ketoglutaryl-[acp] methyl ester + CO2 + Acyl-carrier protein (R10115, EC 2.3.1.179). Catalysed by 3-oxoacyl-[acyl-carrier-protein] synthase II: fabF (G5C33_11660).
(3) 3-Ketoglutaryl-[acp] methyl ester => 3-Hydroxyglutaryl-[acp] methyl ester. 3-Ketoglutaryl-[acp] methyl ester + NADPH + H+ <=> 3-Hydroxyglutaryl-[acp] methyl ester + NADP+ (R10116, EC 1.1.1.100). Catalysed by 3-oxoacyl-[acyl-carrier protein] reductase: fabG (G5C33_11680), G5C33_13270, G5C33_18030.
(4) 3-Hydroxyglutaryl-[acp] methyl ester => Enoylglutaryl-[acp] methyl ester. 3-Hydroxyglutaryl-[acp] methyl ester <=> Enoylglutaryl-[acp] methyl ester + H2O (R10117, EC 4.2.1.59). Catalysed by 3-hydroxyacyl-[acyl-carrier-protein] dehydratase: fabZ (G5C33_11200).
(5) Enoylglutaryl-[acp] methyl ester => Glutaryl-[acp] methyl ester. Enoylglutaryl-[acp] methyl ester + NADPH + H+ <=> Glutaryl-[acp] methyl ester + NADP+ (R10118, EC 1.3.1.10). Catalysed by enoyl-[acyl-carrier protein] reductase I: fabI (G5C33_03305).
(6) Glutaryl-[acp] methyl ester => 3-Ketopimeloyl-[acp] methyl ester. Glutaryl-[acp] methyl ester + Malonyl-[acyl-carrier protein] <=> 3-Ketopimeloyl-[acp] methyl ester + CO2 + Acyl-carrier protein (R10119, EC 2.3.1.179). Catalysed by 3-oxoacyl-[acyl-carrier-protein] synthase II: fabF.
(7) 3-Ketopimeloyl-[acp] methyl ester => 3-Hydroxypimeloyl-[acp] methyl ester. 3-Ketopimeloyl-[acp] methyl ester + NADPH + H+ <=> 3-Hydroxypimeloyl-[acp] methyl ester + NADP+ (R10120, EC 1.1.1.100). Catalysed by 3-oxoacyl-[acyl-carrier protein] reductase: fabG, G5C33_13270, G5C33_18030.
(8) 3-Hydroxypimeloyl-[acp] methyl ester => Enoylpimeloyl-[acp] methyl ester. 3-Hydroxypimeloyl-[acp] methyl ester <=> Enoylpimeloyl-[acp] methyl ester + H2O (R10121, EC 4.2.1.59). Catalysed by 3-hydroxyacyl-[acyl-carrier-protein] dehydratase: fabZ.
(9) Enoylpimeloyl-[acp] methyl ester => Pimeloyl-[acyl-carrier protein] methyl ester. Enoylpimeloyl-[acp] methyl ester + NADPH + H+ <=> Pimeloyl-[acyl-carrier protein] methyl ester + NADP+ (R10122, EC 1.3.1.10). Catalysed by enoyl-[acyl-carrier protein] reductase I: fabI.
(10) Pimeloyl-[acyl-carrier protein] methyl ester => Pimeloyl-[acyl-carrier protein]. Reaction R09725. No gene is listed for this step.

Further reactions
- 8-Amino-7-(carboxyamino)nonanoate => Dethiobiotin. 8-Amino-7-(carboxyamino)nonanoate + ATP <=> Dethiobiotin + ADP + Orthophosphate (R12934, EC 6.3.3.3). Catalysed by dethiobiotin synthetase: bioD.
- Biotin => Biotinyl-5'-AMP. ATP + Biotin <=> Diphosphate + Biotinyl-5'-AMP (R01074, EC 6.3.4.15). Catalysed by BirA family transcriptional regulator, biotin operon repressor / biotin---[acetyl-CoA-carboxylase] ligase: G5C33_12385.
- Biotinyl-5'-AMP => Holo-[carboxylase]. Biotinyl-5'-AMP + Apo-[carboxylase] <=> AMP + Holo-[carboxylase] (R05145, EC 6.3.4.15). Catalysed by BirA family transcriptional regulator, biotin operon repressor / biotin---[acetyl-CoA-carboxylase] ligase: G5C33_12385.

Other genes on the map
- G5C33_08640: aminotransferase class I/II-fold pyridoxal phosphate-dependent enzyme [K00654; EC 2.3.1.50]

Modules complete in this genome
- Biotin biosynthesis, pimeloyl-ACP/CoA => biotin (M00123)
